One subsystem of EMBL GEMs Thauera aminoaromatica S2, a genome-scale metabolic model of Thauera aminoaromatica S2: 131 reactions and 123 genes.
The model file names no subsystems; reactions are grouped by the subsystem or pathway that their identifiers have in BiGG, VMH, KEGG or MetaCyc, so a group may be only a fragment of its pathway.

1. 4-aminobenzoate synthase, EC 4.1.3.38
   4-amino-4-deoxychorismate -> 4-Aminobenzoate + H+ + Pyruvate  (cytosol)
   Genes: WP_004327765.1

2. Dihydropteroate synthase, EC 2.5.1.15
   4-Aminobenzoate + 6-hydroxymethyl-dihydropterin pyrophosphate -> Dihydropteroate + Diphosphate  (cytosol)
   Genes: WP_012585166.1

3. Dihydrofolate synthase, EC 6.3.2.17
   ATP + Dihydropteroate + L-Glutamate -> ADP + 7,8-Dihydrofolate + H+ + Phosphate  (cytosol)
   Genes: WP_004323345.1

4. Dihydrofolate reductase, EC 1.5.1.3
   7,8-Dihydrofolate + H+ + NADPH <-> NADP+ + 5,6,7,8-Tetrahydrofolate  (cytosol)
   Genes: WP_004312324.1

5. 1-deoxy-D-xylulose 5-phosphate synthase, EC 2.2.1.7
   Glyceraldehyde 3-phosphate + H+ + Pyruvate -> CO2 + 1-deoxy-D-xylulose 5-phosphate  (cytosol)
   Genes: WP_004310074.1

6. 1-deoxy-D-xylulose reductoisomerase, EC 1.1.1.267
   1-deoxy-D-xylulose 5-phosphate + H+ + NADPH -> 2-C-methyl-D-erythritol 4-phosphate + NADP+  (cytosol)
   Genes: WP_004301423.1

7. 2-C-methyl-D-erythritol 4-phosphate cytidylyltransferase, EC 2.7.7.60
   2-C-methyl-D-erythritol 4-phosphate + CTP + H+ -> 4-(cytidine 5'-diphospho)-2-C-methyl-D-erythritol + Diphosphate  (cytosol)
   Genes: WP_004302102.1

8. 4-(cytidine 5'-diphospho)-2-C-methyl-D-erythritol kinase, EC 2.7.1.148
   4-(cytidine 5'-diphospho)-2-C-methyl-D-erythritol + ATP -> 2-phospho-4-(cytidine 5'-diphospho)-2-C-methyl-D-erythritol + ADP + H+  (cytosol)
   Genes: WP_004308354.1

9. 2-C-methyl-D-erythritol 2,4-cyclodiphosphate synthase, EC 4.6.1.12
   2-phospho-4-(cytidine 5'-diphospho)-2-C-methyl-D-erythritol -> 2-C-methyl-D-erythritol 2,4-cyclodiphosphate + CMP  (cytosol)
   Genes: WP_004302101.1

10. 2C-methyl-D-erythritol 2,4 cyclodiphosphate dehydratase
   2-C-methyl-D-erythritol 2,4-cyclodiphosphate + NADH -> 1-hydroxy-2-methyl-2-(E)-butenyl 4-diphosphate + H2O + NAD+  (cytosol)
   Genes: WP_004327074.1

11. 1-hydroxy-2-methyl-2-(E)-butenyl 4-diphosphate reductase (dmpp), EC 1.17.1.2
   H+ + 1-hydroxy-2-methyl-2-(E)-butenyl 4-diphosphate + NADH -> Dimethylallyl diphosphate + H2O + NAD+  (cytosol)
   Genes: WP_004299050.1 or WP_004310083.1

12. Dimethylallyltranstransferase, EC 2.5.1.1
   Dimethylallyl diphosphate + Isopentenyl diphosphate -> Geranyl diphosphate + Diphosphate  (cytosol)
   Genes: WP_004310077.1 or WP_004312786.1

13. Geranyltranstransferase, EC 2.5.1.10
   Geranyl diphosphate + Isopentenyl diphosphate -> Farnesyl diphosphate + Diphosphate  (cytosol)
   Genes: WP_004301450.1 or WP_004310077.1 or WP_004312786.1

14. Heme O synthase, EC 2.5.1.-
   Farnesyl diphosphate + H2O + Protoheme -> Heme O + Diphosphate  (cytosol)
   Genes: WP_004307860.1

15. Octaprenyl pyrophosphate synthase, EC 2.5.1.90
   Farnesyl diphosphate + 5 Isopentenyl diphosphate -> All-trans-Octaprenyl diphosphate + 5 Diphosphate  (cytosol)
   Genes: WP_004312786.1 or WP_004317124.1

16. 1,4-dihydroxy-2-naphthoate octaprenyltransferase
   1,4-Dihydroxy-2-naphthoate + All-trans-Octaprenyl diphosphate -> 2-Demethylmenaquinone 8 + CO2 + H+ + Diphosphate  (cytosol)
   Genes: WP_051021774.1

17. S-adenosylmethione:2-demethylmenaquinone methyltransferase
   2-Demethylmenaquinone 8 + S-Adenosyl-L-methionine -> S-Adenosyl-L-homocysteine + H+ + Menaquinone 8  (cytosol)
   Genes: WP_004301638.1 or WP_004321254.1

18. L-aspartate oxidase
   L-Aspartate + Menaquinone 8 -> H+ + Iminoaspartate + Menaquinol 8  (cytosol)
   Genes: WP_004302720.1

19. Quinolinate synthase, EC 2.5.1.72
   Dihydroxyacetone phosphate + Iminoaspartate -> 2 H2O + Phosphate + Quinolinate  (cytosol)
   Genes: WP_004314439.1

20. Nicotinate-nucleotide diphosphorylase (carboxylating), EC 2.4.2.19
   2 H+ + 5-Phospho-alpha-D-ribose 1-diphosphate + Quinolinate -> CO2 + Nicotinate D-ribonucleotide + Diphosphate  (cytosol)
   Genes: WP_004303316.1

21. 1,4-dihydroxy-2-naphthoate octaprenyltransferase, EC 2.5.1.74
   1,4-Dihydroxy-2-naphthoate + H+ + All-trans-Octaprenyl diphosphate -> 2-Demethylmenaquinol 8 + CO2 + Diphosphate  (cytosol)
   Genes: WP_051021774.1

22. S-adenosylmethione:2-demthylmenaquinole methyltransferase (menaquinone 8), EC 2.1.1.163
   2-Demethylmenaquinol 8 + S-Adenosyl-L-methionine -> S-Adenosyl-L-homocysteine + H+ + Menaquinol 8  (cytosol)
   Genes: WP_004301638.1 or WP_004326336.1

23. Hydroxybenzoate octaprenyltransferase, EC 2.5.1.39
   4-Hydroxybenzoate + All-trans-Octaprenyl diphosphate -> 3-Octaprenyl-4-hydroxybenzoate + Diphosphate  (cytosol)
   Genes: WP_004299510.1

24. Octaprenyl-hydroxybenzoate decarboxylase, EC 4.1.1.98
   3-Octaprenyl-4-hydroxybenzoate + H+ -> 2-Octaprenylphenol + CO2  (cytosol)
   Genes: WP_004299506.1

25. 2-Octaprenylphenol hydroxylase
   2-Octaprenylphenol + 0.5 O2 -> 2-Octaprenyl-6-hydroxyphenol  (cytosol)
   Genes: WP_004306790.1

26. Undecaprenyl diphosphate synthase, EC 2.5.1, 2.5.1.31, 2.5.1.
   Farnesyl diphosphate + 8 Isopentenyl diphosphate -> 8 Diphosphate + Undecaprenyl diphosphate  (cytosol)
   Genes: WP_004301418.1

27. 1-hydroxy-2-methyl-2-(E)-butenyl 4-diphosphate reductase (ipdp), EC 1.17.1.2
   H+ + 1-hydroxy-2-methyl-2-(E)-butenyl 4-diphosphate + NADH -> H2O + Isopentenyl diphosphate + NAD+  (cytosol)
   Genes: WP_004299050.1 or WP_004310083.1

28. Pyridoxine 5'-phosphate synthase
   1-deoxy-D-xylulose 5-phosphate + NAD+ + O-Phospho-4-hydroxy-L-threonine -> CO2 + H+ + 2 H2O + NADH + Pyridoxine 5'-phosphate + Phosphate  (cytosol)
   Genes: WP_004299814.1 and WP_004302695.1

29. Pyridoxine 5'-phosphate oxidase, EC 1.4.3.5
   O2 + Pyridoxine 5'-phosphate -> Hydrogen peroxide + Pyridoxal 5'-phosphate  (cytosol)
   Genes: WP_004303318.1 or WP_004313303.1

30. D-alanine transaminase
   D-Alanine + Pyridoxal 5'-phosphate -> Pyridoxamine 5'-phosphate + Pyruvate  (cytosol)
   Genes: WP_004304852.1

31. Hypothetical enyme, EC 3.1.3.74
   H2O + Pyridoxamine 5'-phosphate -> Phosphate + Pyridoxamine  (cytosol)

32. Pyridoxamine 5'-phosphate oxidase, EC 1.4.3.5
   H2O + O2 + Pyridoxamine 5'-phosphate -> Hydrogen peroxide + Ammonium + Pyridoxal 5'-phosphate  (cytosol)
   Genes: WP_004303318.1 or WP_004313303.1

33. Alanine transaminase
   L-Alanine + Pyridoxal 5'-phosphate -> Pyridoxamine 5'-phosphate + Pyruvate  (cytosol)
   Genes: WP_004304852.1

34. Thiazole phosphate synthesis
   ATP + L-Cysteine + 1-deoxy-D-xylulose 5-phosphate + L-Tyrosine -> 4-Methyl-5-(2-phosphoethyl)-thiazole + L-Alanine + AMP + CO2 + H+ + H2O + Diphosphate + 4-Hydroxy-benzyl alcohol  (cytosol)
   Genes: WP_004306776.1

35. Thiamine-phosphate diphosphorylase, EC 2.5.1.3
   2-Methyl-4-amino-5-hydroxymethylpyrimidine diphosphate + 4-Methyl-5-(2-phosphoethyl)-thiazole + H+ -> Diphosphate + Thiamin monophosphate  (cytosol)
   Genes: WP_004321321.1 or WP_004326476.1

36. Thiamine-phosphate kinase, EC 2.7.4.16
   ATP + Thiamin monophosphate -> ADP + Thiamine diphosphate  (cytosol)
   Genes: WP_004306776.1

37. Thiamin pyrophosphatase, EC 3.6.1.15
   H2O + Thiamine diphosphate -> H+ + Phosphate + Thiamin monophosphate  (cytosol)
   Genes: WP_004324116.1

38. 4-amino-2-methyl-5-phosphomethylpyrimidine synthetase
   5-amino-1-(5-phospho-D-ribosyl)imidazole + H2O -> 4-Amino-2-methyl-5-phosphomethylpyrimidine + 2 Formate + 4 H+  (cytosol)
   Genes: WP_004326186.1

39. Phosphomethylpyrimidine kinase, EC 2.7.4.7
   4-Amino-2-methyl-5-phosphomethylpyrimidine + ATP -> 2-Methyl-4-amino-5-hydroxymethylpyrimidine diphosphate + ADP  (cytosol)
   Genes: WP_004321321.1 or WP_040829663.1 or WP_040829767.1

40. 2-Methyl-4-amino-5-hydroxymethylpyrimidine diphosphatase
   2-Methyl-4-amino-5-hydroxymethylpyrimidine diphosphate + H2O -> 4-Amino-2-methyl-5-phosphomethylpyrimidine + H+ + Phosphate  (cytosol)
   Genes: WP_004324116.1

41. 4-amino-2-methyl-5-phosphomethylpyrimidine synthetase
   5-amino-1-(5-phospho-D-ribosyl)imidazole + H2O + NAD+ -> 4-Amino-2-methyl-5-phosphomethylpyrimidine + 2 Formate + 3 H+ + NADH  (cytosol)
   Genes: WP_004326186.1

42. L-aspartate oxidase
   L-Aspartate + Ubiquinone-8 -> H+ + Iminoaspartate + Ubiquinol-8  (cytosol)
   Genes: WP_004302720.1

43. L-aspartate oxidase, EC 1.5.99
   L-Aspartate + Fumarate -> H+ + Iminoaspartate + Succinate  (cytosol)
   Genes: WP_004302720.1

44. L-aspartate oxidase, EC 1.4.3.16
   L-Aspartate + O2 -> H+ + Hydrogen peroxide + Iminoaspartate  (cytosol)
   Genes: WP_004302720.1

45. Biotin synthase (ala-L producing)
   L-Cysteine + Dethiobiotin -> L-Alanine + Biotin + 2 H+  (cytosol)
   Genes: WP_004329059.1

46. Biotin synthase, EC 2.8.1.6
   Dethiobiotin + 2 Sulfur <-> Biotin + Hydrogen sulfide  (cytosol)

47. Biotin synthase, EC 2.8.1.6
   S-Adenosyl-L-methionine + Dethiobiotin + Sulfur -> Biotin + 5'-Deoxyadenosine + H+ + L-Methionine  (cytosol)
   Genes: WP_004329059.1

48. 5'-deoxyadenosine nuclosidase
   5'-Deoxyadenosine + H2O -> 5'-deoxyribose + Adenine  (cytosol)

49. Cyclic pyranopterin monophosphate synthase, EC 4.1.99.18
   GTP + H2O -> Cyclic pyranopterin monophosphate + Diphosphate  (cytosol)
   Genes: (WP_004300516.1 and WP_004305652.1) or (WP_004300516.1 and WP_004323160.1)

50. Molybdopterin synthase
   Cyclic pyranopterin monophosphate + Cu2+ + 2 MoaD Protein with thiocarboxylate -> 5 H+ + 2 MoaD Protein with carboxylate + Molybdopterin  (cytosol)
   Genes: WP_004321066.1 and WP_004321067.1

51. Molybdopterin synthase sulfurylase
   ATP + H+ + MoaD Protein with carboxylate -> MoaD Protein with bound AMP + Diphosphate  (cytosol)
   Genes: WP_004298477.1 or WP_004313514.1

52. MoaD sulfuration (nadh, assumed)
   IscS with bound sulfur + MoaD Protein with bound AMP + NADH -> AMP + IscS sulfur acceptor protein + MoaD Protein with thiocarboxylate + NAD+  (cytosol)
   Genes: WP_004315116.1 and WP_004321066.1

53. ISC Cysteine desulfuration
   L-Cysteine + IscS sulfur acceptor protein -> L-Alanine + IscS with bound sulfur  (cytosol)
   Genes: WP_004315116.1 or WP_004315117.1

54. ISC [2Fe-2S] regeneration
   [2Fe-1S] desulfurated iron-sulfur cluster + IscS with bound sulfur + IscU scaffold protein -> 4 H+ + IscS sulfur acceptor protein + IscU with bound [2Fe-2S] cluster  (cytosol)
   Genes: (WP_004311652.1 and WP_004315117.1) or (WP_004315115.1 and WP_004315116.1)

55. ISC [2Fe-2S] Synthesis II
   FADH2 + 2 Fe2+ + 2 IscS with bound sulfur + IscU with bound [2Fe-2S] cluster -> FAD + 6 H+ + 2 IscS sulfur acceptor protein + IscU with two bound [2Fe-2S] clusters  (cytosol)
   Genes: (WP_004311652.1 and WP_004315117.1) or (WP_004299500.1 and WP_004315115.1 and WP_004315116.1)

56. ISC [4Fe-4S] Reduction
   FADH2 + 2 H+ + IscU with two bound [2Fe-2S] clusters -> FAD + IscU with bound [4Fe-4S] cluster  (cytosol)
   Genes: WP_004315115.1 or (WP_004311652.1 and WP_004315117.1)

57. ISC [4Fe-4S] Transfer
   4 H+ + IscU with bound [4Fe-4S] cluster -> [4Fe-4S] iron-sulfur cluster + IscU scaffold protein  (cytosol)
   Genes: (WP_004311652.1 and WP_004315117.1) or (WP_004315114.1 and WP_004315115.1)

58. Lipoate synthase
   [4Fe-4S] iron-sulfur cluster + 2 S-Adenosyl-L-methionine + H+ + NAD+ + Octanoate (protein bound) -> [2Fe-2S] iron-sulfur cluster + 2 5'-Deoxyadenosine + 2 Fe2+ + Lipoate (protein bound) + 2 L-Methionine + NADH  (cytosol)
   Genes: WP_004322947.1

59. Biotin synthase
   [2Fe-2S] iron-sulfur cluster + S-Adenosyl-L-methionine + Dethiobiotin -> [2Fe-1S] desulfurated iron-sulfur cluster + Biotin + 5'-Deoxyadenosine + H+ + L-Methionine  (cytosol)
   Genes: WP_004329059.1

60. Ferrochelatase, EC 4.99.1.1
   Fe2+ + Protoporphyrin -> 2 H+ + Protoheme  (cytosol)
   Genes: WP_004303496.1

61. Sirohydrochlorin ferrochelatase, EC 4.99.1.4
   Fe2+ + Sirohydrochlorin -> 3 H+ + Siroheme  (cytosol)
   Genes: WP_004306952.1

62. ISC [2Fe-2S] Transfer
   4 H+ + IscU with bound [2Fe-2S] cluster -> [2Fe-2S] iron-sulfur cluster + IscU scaffold protein  (cytosol)
   Genes: (WP_004311652.1 and WP_004315117.1) or (WP_004315114.1 and WP_004315115.1)

63. Molybdopterin adenylyltransferase, EC 2.7.7.75
   ATP + H+ + Molybdopterin -> Adenylated molybdopterin + Diphosphate  (cytosol)
   Genes: WP_004313539.1

64. Bis-molybdenum cofactor synthase
   Molybdenum cofactor + Adenylated molybdopterin -> AMP + Bis-molybdenum cofactor + Cu2+  (cytosol)
   Genes: WP_004313975.1

65. Bis-molybdopterin guanine dinucleotide synthase (single GDP)
   Bis-molybdenum cofactor + GTP + H+ -> Bis-molybdopterin mono-guanine dinucleotide + Diphosphate  (cytosol)
   Genes: WP_004326007.1 or WP_004327931.1 or WP_004327932.1 or (WP_004321064.1 and WP_004327931.1) or (WP_004326007.1 and WP_004327931.1)

66. Bis-molybdopterin guanine dinucleotide synthase
   Bis-molybdopterin mono-guanine dinucleotide + GTP + H+ -> Bis-molybdopterin guanine dinucleotide + Diphosphate  (cytosol)
   Genes: WP_004326007.1 or WP_004327931.1 or WP_004327932.1 or (WP_004321064.1 and WP_004327931.1) or (WP_004326007.1 and WP_004327931.1)

67. Molybdenum cofactor synthase
   2 H+ + Molybdate + Adenylated molybdopterin -> AMP + Cu2+ + H2O + Molybdenum cofactor  (cytosol)
   Genes: WP_004313975.1

68. 3,4-Dihydroxy-2-butanone-4-phosphate synthase, EC 4.1.99.12
   D-Ribulose 5-phosphate -> 3,4-dihydroxy-2-butanone 4-phosphate + Formate + H+  (cytosol)
   Genes: WP_004307725.1 or WP_004328217.1

69. Riboflavin synthase, EC 2.5.1.78
   4-(1-D-Ribitylamino)-5-aminouracil + 3,4-dihydroxy-2-butanone 4-phosphate -> 6,7-Dimethyl-8-(1-D-ribityl)lumazine + 2 H2O + Phosphate  (cytosol)
   Genes: WP_004307727.1 or (WP_004307724.1 and WP_004307727.1)

70. Riboflavin synthase, EC 2.5.1.9
   2 6,7-Dimethyl-8-(1-D-ribityl)lumazine -> 4-(1-D-Ribitylamino)-5-aminouracil + Riboflavin  (cytosol)
   Genes: WP_004307724.1 or WP_004307727.1 or (WP_004307724.1 and WP_004307727.1)

71. Flavin reductase, EC 1.5.1.41
   H+ + NADPH + Riboflavin -> NADP+ + Reduced riboflavin  (cytosol)
   Genes: WP_040829443.1

72. Riboflavin kinase, EC 2.7.1.26
   ATP + Riboflavin -> ADP + FMN + H+  (cytosol)
   Genes: WP_004310090.1

73. FMN adenylyltransferase, EC 2.7.7.2
   ATP + FMN + H+ -> FAD + Diphosphate  (cytosol)
   Genes: WP_004310090.1

74. FMN reductase, EC 1.5.1.42
   FMN + H+ + NADH -> Reduced FMN + NAD+  (cytosol)
   Genes: WP_004302319.1 or WP_004316096.1 or WP_040829443.1

75. FMN reductase, EC 1.5.1.39
   FMN + H+ + NADPH -> Reduced FMN + NADP+  (cytosol)
   Genes: WP_004302319.1 or WP_040829443.1

76. 1,4-dihydroxy-2-napthoyl-CoA synthase
   H+ + O-Succinylbenzoyl-CoA -> 1,4-dihydroxy-2-napthoyl-CoA + H2O  (cytosol)

77. 1,4-dihydroxy-2-napthoyl-CoA thioesterase
   1,4-dihydroxy-2-napthoyl-CoA + H2O -> CoA + 1,4-Dihydroxy-2-naphthoate + H+  (cytosol)
   Genes: WP_004300887.1

78. Erythrose 4-phosphate dehydrogenase, EC 1.2.1.72
   D-Erythrose 4-phosphate + H2O + NAD+ <-> 4-Phospho-D-erythronate + 2 H+ + NADH  (cytosol)
   Genes: WP_004299859.1 or WP_051021698.1

79. Erythronate 4-phosphate (4per) dehydrogenase, EC 1.1.1.290
   4-Phospho-D-erythronate + NAD+ <-> H+ + NADH + 2-Oxo-3-hydroxy-4-phosphobutanoate  (cytosol)

80. O-Phospho-4-hydroxy-L-threonine:2-oxoglutarate aminotransferase, EC 2.6.1.52
   L-Glutamate + 2-Oxo-3-hydroxy-4-phosphobutanoate <-> 2-Oxoglutarate + O-Phospho-4-hydroxy-L-threonine  (cytosol)
   Genes: WP_004299033.1

81. FAD reductase, EC 1.5.1.45
   FAD + H+ + NADH -> FADH2 + NAD+  (cytosol)
   Genes: WP_040829443.1

82. Fe(III) reduction
   FADH2 + 2 Fe3+ -> FAD + 2 Fe2+ + 2 H+  (cytosol)
   Genes: WP_040829443.1

83. GDP diphosphokinase, EC 2.7.6.5
   ATP + GDP -> AMP + H+ + Guanosine 3',5'-bis(diphosphate)  (cytosol)
   Genes: WP_004301131.1

84. Guanosine-3',5'-bis(diphosphate) 3'-diphosphatase, EC 3.1.7.2
   H2O + Guanosine 3',5'-bis(diphosphate) -> GDP + Diphosphate  (cytosol)
   Genes: WP_004301131.1

85. Gamma-glutamylcysteine synthetase, EC 6.3.2.2
   ATP + L-Cysteine + L-Glutamate -> ADP + Gamma-L-Glutamyl-L-cysteine + H+ + Phosphate  (cytosol)

86. Glutathione synthetase, EC 6.3.2.3
   ATP + Gamma-L-Glutamyl-L-cysteine + Glycine -> ADP + Reduced glutathione + H+ + Phosphate  (cytosol)
   Genes: WP_004323530.1

87. Formaldehyde glutathione ligase (spontaneous), EC 4.4.1.22
   Formaldehyde + Reduced glutathione <-> Hydroxymethylglutathione  (cytosol)
   Genes: none (spontaneous)

88. Formaldehyde dehydrogenase, EC 1.1.1, 1.1.1.284
   Hydroxymethylglutathione + NAD+ <-> S-Formylglutathione + H+ + NADH  (cytosol)
   Genes: WP_004310381.1

89. S-Formylglutathione hydralase, EC 3.1.2.12
   S-Formylglutathione + H2O -> Formate + Reduced glutathione + H+  (cytosol)
   Genes: WP_004310383.1

90. Glutathione oxidoreductase, EC 1.8.1.7
   Oxidized glutathione + H+ + NADPH <-> 2 Reduced glutathione + NADP+  (cytosol)
   Genes: WP_004323013.1

91. Glutathione hydralase (periplasmic), EC 3.4.19, 3.4.19.13
   Reduced glutathione + H2O -> Cys-Gly + L-Glutamate  (periplasm)
   Genes: WP_004299301.1

92. GTP cyclohydrolase I, EC 3.5.4.16
   GTP + H2O -> 2-Amino-4-hydroxy-6-(erythro-1,2,3-trihydroxypropyl)dihydropteridine triphosphate + Formate + H+  (cytosol)
   Genes: WP_004305909.1 or WP_004310072.1

93. Dihydroneopterin triphosphate pyrophosphatase, EC 3.6.1.67
   2-Amino-4-hydroxy-6-(erythro-1,2,3-trihydroxypropyl)dihydropteridine triphosphate + H2O -> Dihydroneopterin monophosphate + H+ + Diphosphate  (cytosol)
   Genes: WP_004316756.1 or WP_004326476.1 or WP_004327532.1 or WP_040828231.1 or WP_040829097.1

94. Dihydroneopterin monophosphate dephosphorylase, EC 3.6.1.-
   Dihydroneopterin monophosphate + H2O -> Dihydroneopterin + Phosphate  (cytosol)
   Genes: WP_004316756.1 or WP_004327532.1 or WP_040828231.1 or WP_040829096.1 or WP_040829097.1

95. Dihydroneopterin aldolase reversible, EC 4.1.2.25
   Dihydroneopterin <-> 6-hydroxymethyl dihydropterin + Glycolaldehyde  (cytosol)
   Genes: WP_004323471.1

96. 6-hydroxymethyl-dihydropterin pyrophosphokinase, EC 2.7.6.3
   6-hydroxymethyl dihydropterin + ATP -> 6-hydroxymethyl-dihydropterin pyrophosphate + AMP + H+  (cytosol)
   Genes: WP_004300567.1

97. GTP cyclohydrolase II (25drapp), EC 3.5.4.25
   GTP + 3 H2O -> 2,5-Diamino-6-(ribosylamino)-4-(3H)-pyrimidinone 5'-phosphate + Formate + 2 H+ + Diphosphate  (cytosol)
   Genes: WP_004307725.1 or WP_004328217.1

98. Diaminohydroxyphosphoribosylaminopryrimidine deaminase (25drapp), EC 3.5.4.26
   2,5-Diamino-6-(ribosylamino)-4-(3H)-pyrimidinone 5'-phosphate + H+ + H2O -> 5-Amino-6-(5'-phosphoribosylamino)uracil + Ammonium  (cytosol)
   Genes: WP_004313516.1

99. 5-amino-6-(5-phosphoribosylamino)uracil reductase, EC 1.1.1.193
   5-Amino-6-(5'-phosphoribosylamino)uracil + H+ + NADPH -> 5-Amino-6-(5'-phosphoribitylamino)uracil + NADP+  (cytosol)
   Genes: WP_004313516.1

100. Pyrimidine phosphatase, EC 3.1.3.-
   5-Amino-6-(5'-phosphoribitylamino)uracil + H2O -> 4-(1-D-Ribitylamino)-5-aminouracil + Phosphate  (cytosol)
   Genes: WP_004310227.1

101. GTP diphosphokinase, EC 2.7.6.5
   ATP + GTP -> AMP + Guanosine 3'-diphosphate 5'-triphosphate + H+  (cytosol)
   Genes: WP_004308204.1

102. Guanosine 3'-diphosphate 5'-triphosphate 3'-diphosphatase, EC 3.1.7.2
   Guanosine 3'-diphosphate 5'-triphosphate + H2O -> GTP + Diphosphate  (cytosol)
   Genes: WP_004301131.1

103. Guanosine-5'-triphosphate,3'-diphosphate diphosphatase, EC 3.6.1.40
   Guanosine 3'-diphosphate 5'-triphosphate + H2O -> H+ + Phosphate + Guanosine 3',5'-bis(diphosphate)  (cytosol)
   Genes: WP_004308202.1

104. Hydroxymethylpyrimidine kinase (ATP), EC 2.7.1.49
   4-Amino-5-hydroxymethyl-2-methylpyrimidine + ATP -> 4-Amino-2-methyl-5-phosphomethylpyrimidine + ADP + H+  (cytosol)
   Genes: WP_004321321.1 or WP_040829663.1 or WP_040829767.1

105. Lipoyl(octanoyl) transferase
   H+ + Octanoyl-ACP (n-C8:0ACP) -> Acyl carrier protein + Octanoate (protein bound)  (cytosol)
   Genes: WP_004322949.1

106. 3-methyl-2-oxobutanoate hydroxymethyltransferase, EC 2.1.2.11
   3-Methyl-2-oxobutanoate + H2O + 5,10-Methylenetetrahydrofolate -> 2-Dehydropantoate + 5,6,7,8-Tetrahydrofolate  (cytosol)
   Genes: WP_004300561.1

107. 2-dehydropantoate 2-reductase, EC 1.1.1.169
   2-Dehydropantoate + H+ + NADPH -> NADP+ + (R)-Pantoate  (cytosol)
   Genes: WP_004305668.1

108. Pantothenate synthase, EC 6.3.2.1
   Beta-Alanine + ATP + (R)-Pantoate -> AMP + H+ + (R)-Pantothenate + Diphosphate  (cytosol)
   Genes: WP_004300559.1

109. Pantothenate kinase, EC 2.7.1.33
   ATP + (R)-Pantothenate -> D-4'-Phosphopantothenate + ADP + H+  (cytosol)
   Genes: WP_004314451.1

110. Phosphopantothenate-cysteine ligase, EC 6.3.2.5
   D-4'-Phosphopantothenate + CTP + L-Cysteine -> N-((R)-4-Phosphopantothenoyl)-L-cysteine + CMP + H+ + Diphosphate  (cytosol)
   Genes: WP_004321242.1

111. Phosphopantothenoylcysteine decarboxylase, EC 4.1.1.36
   N-((R)-4-Phosphopantothenoyl)-L-cysteine + H+ -> CO2 + Pantetheine 4'-phosphate  (cytosol)
   Genes: WP_004321242.1

112. Pantetheine-phosphate adenylyltransferase, EC 2.7.7.3
   ATP + H+ + Pantetheine 4'-phosphate -> Dephospho-CoA + Diphosphate  (cytosol)
   Genes: WP_004308339.1

113. Dephospho-CoA kinase, EC 2.7.1.24
   ATP + Dephospho-CoA -> ADP + CoA + H+  (cytosol)
   Genes: WP_004317132.1 or WP_004326473.1

114. NAD diphosphatase, EC 3.6.1.9
   H2O + NAD+ -> AMP + 2 H+ + NMN  (cytosol)
   Genes: WP_004301385.1 or WP_012584285.1

115. Nicotinamide-nucleotide adenylyltransferase, EC 2.7.7.18
   ATP + H+ + NMN -> NAD+ + Diphosphate  (cytosol)
   Genes: WP_004300673.1

116. NAD kinase, EC 2.7.1.23
   ATP + NAD+ -> ADP + H+ + NADP+  (cytosol)
   Genes: WP_004303492.1

117. NAD synthase (nh3), EC 6.3.1.5
   ATP + Deamino-NAD+ + Ammonium -> AMP + H+ + NAD+ + Diphosphate  (cytosol)
   Genes: WP_004304465.1

118. Pyridoxal kinase, EC 2.7.1.35
   ATP + Pyridoxal -> ADP + H+ + Pyridoxal 5'-phosphate  (cytosol)

119. Ribosylnicotinamide kinase, EC 2.7.1.22
   ATP + N Ribosylnicotinamide C11H15N2O5 -> ADP + H+ + NMN  (cytosol)
   Genes: WP_004323007.1

120. Coproporphyrinogen oxidase (O2 required), EC 1.3.3.3
   Coproporphyrinogen III + 2 H+ + O2 -> 2 CO2 + 2 H2O + Protoporphyrinogen IX  (cytosol)
   Genes: WP_004308701.1

121. Protoporphyrinogen oxidase (aerobic), EC 1.3.3.4
   1.5 O2 + Protoporphyrinogen IX -> 3 H2O + Protoporphyrin  (cytosol)
   Genes: WP_004311476.1 or WP_004327998.1

122. Oxygen Independent coproporphyrinogen-III oxidase, EC 1.3.99.22
   2 S-Adenosyl-L-methionine + Coproporphyrinogen III -> 2 CO2 + 2 5'-Deoxyadenosine + 2 L-Methionine + Protoporphyrinogen IX  (cytosol)
   Genes: WP_004301102.1 or WP_040828717.1

123. Glutamate-1-semialdehyde aminotransferase, EC 5.4.3.8
   L-Glutamate 1-semialdehyde <-> 5-Amino-4-oxopentanoate  (cytosol)
   Genes: WP_004321319.1

124. Porphobilinogen synthase, EC 4.2.1.24
   2 5-Amino-4-oxopentanoate -> H+ + 2 H2O + Porphobilinogen  (cytosol)
   Genes: WP_004326638.1

125. Hydroxymethylbilane synthase, EC 4.3.1.8
   H2O + 4 Porphobilinogen -> Hydroxymethylbilane + 4 Ammonium  (cytosol)
   Genes: WP_004308695.1

126. Uroporphyrinogen-III synthase, EC 4.2.1.75
   Hydroxymethylbilane -> H2O + Uroporphyrinogen III  (cytosol)
   Genes: WP_004308696.1

127. Uroporphyrinogen methyltransferase, EC 2.1.1.107
   2 S-Adenosyl-L-methionine + Uroporphyrinogen III -> 2 S-Adenosyl-L-homocysteine + Dihydrosirohydrochlorin + H+  (cytosol)
   Genes: WP_004306952.1 or WP_012585014.1

128. Sirohydrochlorin dehydrogenase (NAD), EC 1.3.1.76
   Dihydrosirohydrochlorin + NAD+ -> H+ + NADH + Sirohydrochlorin  (cytosol)
   Genes: WP_004306952.1

129. Uroporphyrinogen decarboxylase (uroporphyrinogen III), EC 4.1.1.37
   4 H+ + Uroporphyrinogen III -> 4 CO2 + Coproporphyrinogen III  (cytosol)
   Genes: WP_004315390.1

130. Glutamyl-tRNA reductase, EC 1.2.1.70
   L-Glutamyl-tRNA(Glu) + H+ + NADPH -> L-Glutamate 1-semialdehyde + NADP+ + TRNA (Glu)  (cytosol)
   Genes: WP_004311478.1

131. Glutamyl-tRNA synthetase, EC 6.1.1.24
   ATP + L-Glutamate + TRNA (Glu) -> AMP + L-Glutamyl-tRNA(Glu) + Diphosphate  (cytosol)
   Genes: WP_004323764.1 or WP_083854707.1

Subsystem: Cofactor and Prosthetic Group Biosynthesis